A KEGG organism pathway
Organism: Ahniella affigens (Prokaryotes > Bacteria > other Gammaproteobacteria > Ahniella)
Derived from the reference map by orthology, which does not show that the pathway is active here.

[Reactions]
- L-Tyrosine <=> 3-(4-Hydroxyphenyl)pyruvate. L-Tyrosine + 2-Oxoglutarate <=> 3-(4-Hydroxyphenyl)pyruvate + L-Glutamate (R00734, EC 2.6.1.1, 2.6.1.9). Catalysed by aspartate aminotransferase: C7S18_10665; histidinol-phosphate aminotransferase: C7S18_12585, hisC (C7S18_06745).
- Prephenate => 3-(4-Hydroxyphenyl)pyruvate. Prephenate + NAD+ <=> 3-(4-Hydroxyphenyl)pyruvate + CO2 + NADH + H+ (R01728, EC 1.3.1.12). Catalysed by chorismate mutase / prephenate dehydrogenase: C7S18_16400.

The pathway described above: Novobiocin biosynthesis - Ahniella affigens
KEGG pathway xba00401
Class: Metabolism > Biosynthesis of other secondary metabolites
